AMP biosynthesis via salvage pathway in Methanosarcina lacustris Z-7289

Class: Purine metabolism. Proteins placed by automatic annotation (unreviewed entries).

Sub-pathway: AMP from ADP
Step 1 of 1: adenylate kinase (EC 2.7.4.3). Genes: adk (MSLAZ_2568, A0A0E3S476)
  AMP + ATP = 2 ADP [RHEA:12973]
